Pathway: RNA polymerase - Sphingomonas rhizophila
KEGG pathway srhi03020
Organism: Sphingomonas rhizophila (Prokaryotes > Bacteria > Alphaproteobacteria > Sphingomonas)
The steps and any description are KEGG's general ones. This genome's genes are matched to them by orthology.
Class: Genetic Information Processing > Transcription

## Genes
rpoB (H9L12_08075): DNA-directed RNA polymerase subunit beta [K03043; EC 2.7.7.6]
rpoC (H9L12_08080): DNA-directed RNA polymerase subunit beta' [K03046; EC 2.7.7.6]
H9L12_09145: DNA-directed RNA polymerase subunit alpha [K03040; EC 2.7.7.6]
H9L12_10845: DNA-directed RNA polymerase subunit omega [K03060; EC 2.7.7.6]
